Hydrogen sulfide biosynthesis in Christiangramia flava JLT2011

Class: Sulfur metabolism. Proteins placed by automatic annotation (unreviewed entries).

Sub-pathway: sulfite from sulfate
Step 2 of 3: adenylyl-sulfate kinase (EC 2.7.1.25). Genes: cysC (GRFL_1925, A0A1L7I4V5)
  adenosine 5'-phosphosulfate + ATP = 3'-phosphoadenylyl sulfate + ADP + H(+) [RHEA:24152]
